Path2Models BMID000000140474: Glucosinolate biosynthesis
Organism: Caldicellulosiruptor hydrothermalis (strain DSM 18901 / VKM B-2411 / 108)
3 reactions and 2 genes.
The model assigns no subsystems; reactions are grouped by the KEGG pathway of their KEGG reaction, so a group may be only a fragment of its pathway. Arrows are two-way because the pipeline did not curate directions.

1. L-Valine:2-oxoglutarate aminotransferase (MNXR32586_i), EC 2.6.1.42, 2.6.1.6
   3-methyl-2-oxobutanoate + L-glutamate <-> L-valine zwitterion + 2-oxoglutarate  (intracellular)
   Genes: Calhy_1991 or MetaCyc_GHA8_2044_MONOMER

2. L-Isoleucine:2-oxoglutarate aminotransferase (MNXR31743_i), EC 2.6.1.42, 2.6.1.67
   2-oxoglutarate + L-isoleucine zwitterion <-> (S)-3-methyl-2-oxovalerate + L-glutamate  (intracellular)
   Genes: Calhy_1991 or MetaCyc_GHA8_2044_MONOMER

3. L-Leucine:2-oxoglutarate aminotransferase (MNXR31792_i), EC 2.6.1.42, 2.6.1.6, 2.6.1.67
   4-methyl-2-oxopentanoate + L-glutamate <-> L-leucine zwitterion + 2-oxoglutarate  (intracellular)
   Genes: Calhy_1991 or MetaCyc_GHA8_2044_MONOMER

Genes: Calhy_1991, MetaCyc_GHA8_2044_MONOMER